One subsystem of Path2Models BMID000000142025, a genome-scale metabolic model of Collimonas fungivorans (strain Ter331): 5 reactions and 8 genes.
The model assigns no subsystems; reactions are grouped by the KEGG pathway of their KEGG reaction, so a group may be only a fragment of its pathway. Arrows are two-way because the pipeline did not curate directions.

1. alpha-Pinene dehydrogenase, EC 1.14.-.-
   H2O + Myrtenol + an oxidized electron acceptor ⇌ AH2 + dioxygen + alpha-pinene  (intracellular)
   Genes: CFU_4256

2. alpha-Pinene monooxygenase, EC 1.14.-.-
   H2O + pinocarveol ⇌ 2 H(+) + dioxygen + alpha-pinene + 2 e(-)  (intracellular)
   Genes: CFU_4256

3. Aldehyde:NAD+ oxidoreductase, EC 1.2.1.3
   H2O + perillyl aldehyde + NAD(+) ⇌ 2 H(+) + NADH(2-) + perillate  (intracellular)
   Genes: CFU_1655 or CFU_2195 or CFU_2272 or CFU_3809

4. trans-2-Methyl-5-isopropylhexa-2,5-dienoyl-CoA hydro-lyase, EC 4.2.1.17
   3-Hydroxy-2,6-dimethyl-5-methylene-heptanoyl-CoA ⇌ trans-2-Methyl-5-isopropylhexa-2,5-dienoyl-CoA + H2O  (intracellular)
   Genes: CFU_0708 or CFU_1211 or CFU_2001

5. cis-2-Methyl-5-isopropylhexa-2,5-dienoyl-CoA hydro-lyase, EC 4.2.1.17
   3-Hydroxy-2,6-dimethyl-5-methylene-heptanoyl-CoA ⇌ cis-2-Methyl-5-isopropylhexa-2,5-dienoyl-CoA + H2O  (intracellular)
   Genes: CFU_0708 or CFU_1211 or CFU_2001

Subsystem: Limonene and pinene degradation